Pathway: Taurine and hypotaurine metabolism - Mercenaria mercenaria (northern quahog)
KEGG pathway mmer00430
Organism: Mercenaria mercenaria (northern quahog) (Eukaryotes > Animals > other Protostomes > Mollusks)
Projected from a reference pathway through KEGG orthologs, so not all of it need apply to this organism.
Class: Metabolism > Metabolism of other amino acids

Reactions
* L-Cysteine => 3-Sulfino-L-alanine. L-Cysteine + Oxygen <=> 3-Sulfino-L-alanine (R00893, EC 1.13.11.20). Catalysed by cysteine dioxygenase: 123542809.
* L-Cysteate => Taurine. L-Cysteate <=> Taurine + CO2 (R01682, EC 4.1.1.15). Catalysed by glutamate decarboxylase: 123561395.
* Taurine => 5-L-Glutamyl-taurine. (5-L-Glutamyl)-peptide + Taurine <=> Peptide + 5-L-Glutamyl-taurine (R01687, EC 2.3.2.2). Catalysed by gamma-glutamyltranspeptidase / glutathione hydrolase: 123563748; gamma-glutamyltranspeptidase / glutathione hydrolase / leukotriene-C4 hydrolase: 123533408, 123533409, 123534172, 123534212, 123535261, 123536023, 123544128, 123559560.
* Taurine => Taurocholate. Choloyl-CoA + Taurine <=> CoA + Taurocholate (R03720, EC 2.3.1.65). Catalysed by bile acid-CoA:amino acid N-acyltransferase: 123550893, 123552208.
* 3-Sulfino-L-alanine => Hypotaurine. 3-Sulfino-L-alanine <=> Hypotaurine + CO2 (R02466, EC 4.1.1.15). Catalysed by glutamate decarboxylase: 123561395.
* Cysteamine => Hypotaurine. Cysteamine + Oxygen <=> Hypotaurine (R02467, EC 1.13.11.19). Catalysed by cysteamine dioxygenase: 123546598.
